Pantothenate and CoA biosynthesis - Cytobacillus pseudoceanisediminis
KEGG pathway cpss00770
Organism: Cytobacillus pseudoceanisediminis (Prokaryotes > Bacteria > Bacilli > Cytobacillus)
Projected from a reference pathway through KEGG orthologs, so not all of it need apply to this organism.
Only part of this genome's gene assignments is listed here.
Class: Metabolism > Metabolism of cofactors and vitamins

Pantothenate biosynthesis, valine/L-aspartate => pantothenate (module M00119, complete in this genome)
(1) L-Valine <=> 3-Methyl-2-oxobutanoic acid. L-Valine + 2-Oxoglutarate <=> 3-Methyl-2-oxobutanoic acid + L-Glutamate (R01214, EC 2.6.1.42). Catalysed by branched-chain amino acid aminotransferase: M5V91_08765.
(2) 3-Methyl-2-oxobutanoic acid => 2-Dehydropantoate. 5,10-Methylenetetrahydrofolate + 3-Methyl-2-oxobutanoic acid + H2O <=> Tetrahydrofolate + 2-Dehydropantoate (R01226, EC 2.1.2.11). Catalysed by 3-methyl-2-oxobutanoate hydroxymethyltransferase: panB (M5V91_01620).
(3) 2-Dehydropantoate <=> (R)-Pantoate. Reaction R02472.
(4) New starting compound: L-Aspartate => beta-Alanine. L-Aspartate <=> beta-Alanine + CO2 (R00489, EC 4.1.1.11). Catalysed by aspartate 1-decarboxylase: panD (M5V91_01630).
(5) (R)-Pantoate + beta-Alanine => Pantothenate. ATP + (R)-Pantoate + beta-Alanine <=> AMP + Diphosphate + Pantothenate (R02473, EC 6.3.2.1). Catalysed by pantoate--beta-alanine ligase: panC (M5V91_01625).

Coenzyme A biosynthesis, pantothenate => CoA (module M00120, partly present)
(1) Pantothenate => D-4'-Phosphopantothenate. ATP + Pantothenate <=> ADP + D-4'-Phosphopantothenate (R03018, EC 2.7.1.33). Catalysed by type II pantothenate kinase: coaW (M5V91_09715).
(2) D-4'-Phosphopantothenate => (R)-4'-Phosphopantothenoyl-L-cysteine. Reaction R04230 or R04231.
(3) (R)-4'-Phosphopantothenoyl-L-cysteine => Pantetheine 4'-phosphate. Reaction R03269.
(4) Pantetheine 4'-phosphate <=> Dephospho-CoA. ATP + Pantetheine 4'-phosphate <=> Diphosphate + Dephospho-CoA (R03035, EC 2.7.7.3). Catalysed by pantetheine-phosphate adenylyltransferase: coaD (M5V91_12485).
(5) Dephospho-CoA => CoA. ATP + Dephospho-CoA <=> ADP + CoA (R00130, EC 2.7.1.24). Catalysed by dephospho-CoA kinase: coaE (M5V91_27230).

Further reactions
- 3-Aminopropanal => beta-Alanine. 3-Aminopropanal + NAD+ + H2O <=> beta-Alanine + NADH + H+ (R00904, EC 1.2.1.3). Catalysed by aldehyde dehydrogenase (NAD+): M5V91_05955, M5V91_07775, M5V91_08485.
- CoA + Apo-[acyl-carrier protein] => Acyl-carrier protein + Adenosine 3',5'-bisphosphate. CoA + Apo-[acyl-carrier protein] <=> Adenosine 3',5'-bisphosphate + Acyl-carrier protein (R01625, EC 2.7.8.7). Catalysed by holo-[acyl-carrier protein] synthase: acpS (M5V91_20840).
- Pyruvate => (S)-2-Acetolactate. (S)-2-Acetolactate + CO2 <=> 2 Pyruvate (R00226, EC 2.2.1.6). Catalysed by acetolactate synthase I/II/III large subunit: M5V91_06980; acetolactate synthase I/III small subunit: ilvN (M5V91_27480).
- (S)-2-Acetolactate => (R)-2,3-Dihydroxy-3-methylbutanoate. (R)-2,3-Dihydroxy-3-methylbutanoate + NADP+ <=> (S)-2-Acetolactate + NADPH + H+ (R04439, EC 1.1.1.86). Catalysed by ketol-acid reductoisomerase: ilvC (M5V91_27485).
- (R)-2,3-Dihydroxy-3-methylbutanoate => 3-Methyl-2-oxobutanoic acid. (R)-2,3-Dihydroxy-3-methylbutanoate <=> 3-Methyl-2-oxobutanoic acid + H2O (R04441, EC 4.2.1.9). Catalysed by dihydroxy-acid dehydratase: ilvD (M5V91_02075).
- 5,6-Dihydrouracil => 3-Ureidopropionate. 5,6-Dihydrouracil + H2O <=> 3-Ureidopropionate (R02269, EC 3.5.2.2). Catalysed by dihydropyrimidinase: pyrC (M5V91_09045).
- Pantetheine => Pantetheine 4'-phosphate. ATP + Pantetheine <=> ADP + Pantetheine 4'-phosphate (R02971, EC 2.7.1.33). Catalysed by type II pantothenate kinase: coaW.
- N-((R)-Pantothenoyl)-L-cysteine => (R)-4'-Phosphopantothenoyl-L-cysteine. ATP + N-((R)-Pantothenoyl)-L-cysteine <=> ADP + (R)-4'-Phosphopantothenoyl-L-cysteine (R04391, EC 2.7.1.33). Catalysed by type II pantothenate kinase: coaW.

Modules complete in this genome
- Valine/isoleucine biosynthesis, pyruvate => valine / 2-oxobutanoate => isoleucine (M00019)
- Pantothenate biosynthesis, valine/L-aspartate => pantothenate (M00119)
